Protein translocation > nucleus > nucleocytoplasmic transport > nuclear pore complex (NPC) > inner ring > scaffold nucleoporin (NUP205)
Allium sativum, MapMan bin assignment (PLAZA 5.0)

Identifier: 23.5.1.1.2.1
Parent bin: Protein translocation > nucleus > nucleocytoplasmic transport > nuclear pore complex (NPC) > inner ring

Genes assigned to this bin (1):
- Asa3G02534
